One subsystem of Path2Models BMID000000141258, a genome-scale metabolic model of Ustilago maydis (strain 521 / FGSC 9021): 12 reactions and 13 genes.
The model assigns no subsystems; reactions are grouped by the KEGG pathway of their KEGG reaction, so a group may be only a fragment of its pathway. Arrows are two-way because the pipeline did not curate directions.

- ATP + 5-phosphoribosyl diphosphate <=> diphosphate(3-) + 1-(5-phospho-D-ribosyl)-ATP in the intracellular. 1-(5-phospho-D-ribosyl)-ATP:diphosphate phospho-alpha-D-ribosyl-transferase (EC 2.4.2.17), encoded by UM06017_1.
- H(+) + diphosphate(3-) + 1-(5-phosphoribosyl)-5'-AMP <=> 1-(5-phospho-D-ribosyl)-ATP + H2O in the intracellular. Phosphoribosyl-ATP pyrophosphohydrolase (EC 3.6.1.31), encoded by UM03974_1.
- 3-(imidazol-4-yl)-2-oxopropyl phosphate(2-) + L-glutamate <=> L-histidinol phosphate(1-) + 2-oxoglutarate in the intracellular. 5-Amino-2-oxopentanoate:2-oxoglutarate aminotransferase (EC 2.6.1.9), encoded by UM04429_1.
- L-histidinol(1+) + phosphate <=> L-histidinol phosphate(1-) + H2O in the intracellular. L-Histidinol-phosphate phosphohydrolase (EC 3.1.3.15), encoded by UM03583_1.
- 3-(imidazol-4-yl)-2-oxopropyl phosphate(2-) + H2O <=> D-erythro-1-(imidazol-4-yl)glycerol 3-phosphate(2-) in the intracellular. D-erythro-1-(Imidazol-4-yl)glycerol 3-phosphate hydro-lyase (EC 4.2.1.19), encoded by UM01119_1.
- H(+) + D-erythro-1-(imidazol-4-yl)glycerol 3-phosphate(2-) + 5-amino-1-(5-phospho-D-ribosyl)imidazole-4-carboxamide(2-) + L-glutamate <=> 5-[(5-phospho-1-deoxy-D-ribulos-1-ylimino)methylamino]-1-(5-phospho-D-ribosyl)imidazole-4-carboxamide + L-glutamine zwitterion in the intracellular. R04558 (EC 2.4.2.-, 4.1.3.-), encoded by UM03858_1.
- 1-(5-phospho-D-ribosyl)-5-[(5-phospho-D-ribosylamino)methylideneamino]imidazole-4-carboxamide(4-) <=> 1-(5-phosphoribosyl)-5'-AMP + H2O in the intracellular. 1-(5-phospho-D-ribosyl)-AMP 1,6-hydrolase (EC 3.5.4.19), encoded by UM03974_1.
- H(+) + S-adenosyl-L-homocysteine + N(pros)-methyl-L-histidine <=> L-histidine zwitterion + S-adenosyl-L-methionine in the intracellular. S-adenosyl-L-methionine:L-histidine N-methyltransferase (EC 2.1.1.-), encoded by UM01416_1 or UM05001_1.
- H(+) + L-histidine zwitterion <=> CO(2) + histaminium in the intracellular. L-histidine carboxy-lyase (histamine-forming) (EC 4.1.1.22, 4.1.1.28), encoded by UM06083_1.
- H2O + L-histidinal + NAD(+) <=> 2 H(+) + NADH(2-) + L-histidine zwitterion in the intracellular. L-histidinal:NAD+ oxidoreductase (EC 1.1.1.23), encoded by UM03974_1.
- 2 H(+) + NADH(2-) + imidazole-4-acetate <=> imidazole-4-acetaldehyde + H2O + NAD(+) in the intracellular. Imidazole acetaldehyde:NAD+ oxidoreductase (EC 1.2.1.3), encoded by UM02508_1 or UM03402_1 or UM03523_1 or UM03665_1.
- H(+) + NADH(2-) + L-histidinal <=> L-histidinol(1+) + NAD(+) in the intracellular. L-Histidinol:NAD+ oxidoreductase (EC 1.1.1.23), encoded by UM03974_1.

Subsystem: Histidine metabolism